One subsystem of Gut microbiome atlas model msp_0937, a genome-scale metabolic model of unclassified Sutterellaceae (metagenomic species pangenome msp_0937): 11 reactions.
The model file names no subsystems; reactions are grouped by the subsystem or pathway that their identifiers have in BiGG, VMH, KEGG or MetaCyc, so a group may be only a fragment of its pathway.

1. NAD+ phosphohydrolase, EC 3.6.1.22, 3.6.1.9
   H2O + NAD => AMP + Nicotinamide ribonucleotide  (cytosol)

2. ATP:nicotinamide-nucleotide adenylyltransferase, EC 2.7.7.1, 2.7.7.18
   ATP + Nicotinamide ribonucleotide <=> NAD + PPi  (cytosol)

3. Nicotinamide-D-ribonucleotide amidohydrolase, EC 3.5.1.42
   H2O + Nicotinamide ribonucleotide => NH3 + Nicotinate ribonucleotide  (cytosol)

4. Nicotinate D-ribonucleotide:pyrophosphate phosphoribosyltransferase, EC 2.4.2.11
   PPi + Nicotinate ribonucleotide <=> H+ + PRPP + Niacin  (cytosol)

5. ATP:nicotinamide-nucleotide adenylyltransferase, EC 2.7.7.1, 2.7.7.18
   ATP + Nicotinate ribonucleotide <=> PPi + Deamido-NAD  (cytosol)

6. Deamido-NAD+:L-glutamine amido-ligase (AMP-forming), EC 6.3.5.1
   H2O + ATP + L-Glutamine + Deamido-NAD => NAD + PPi + AMP + L-Glutamate  (cytosol)

7. Deamino-NAD+ nucleotidohydrolase, EC 3.6.1.9, 3.6.1.22
   H2O + Deamido-NAD => AMP + Nicotinate ribonucleotide  (cytosol)

8. Nicotinate D-ribonucleotide phosphohydrolase, EC 3.1.3.5
   H2O + Nicotinate ribonucleotide => Phosphate + H+ + Nicotinate D-ribonucleoside  (cytosol)

9. Nicotinamide ribonucleotide phosphohydrolase, EC 3.1.3.5
   H2O + Nicotinamide ribonucleotide => Phosphate + H+ + N-Ribosylnicotinamide  (cytosol)

10. ATP:NAD+ 2'-phosphotransferase, EC 2.7.1.23
   ATP + NAD => NADP + ADP  (cytosol)

11. Nicotinamide amidohydrolase, EC 3.5.1.19
   H2O + Nicotinamide => NH3 + Niacin  (cytosol)

Subsystem: Nicotinate and nicotinamide metabolism